A KEGG organism pathway
Organism: Algoriphagus halophytocola (Prokaryotes > Bacteria > Bacteroidota > Algoriphagus)
Genes are placed on KEGG's reference pathway by orthology. The organism may not use every step.
Only part of this genome's gene assignments is listed here.

## Reactions
GTP => Formamidopyrimidine nucleoside triphosphate. GTP + H2O <=> Formamidopyrimidine nucleoside triphosphate (R00428, EC 3.5.4.16). Catalysed by GTP cyclohydrolase IA: folE (OM944_06875).
Formamidopyrimidine nucleoside triphosphate => 2,5-Diaminopyrimidine nucleoside triphosphate. Formamidopyrimidine nucleoside triphosphate + H2O <=> 2,5-Diaminopyrimidine nucleoside triphosphate + Formate (R05046, EC 3.5.4.16). Catalysed by GTP cyclohydrolase IA: folE.
2,5-Diaminopyrimidine nucleoside triphosphate <=> 2,5-Diamino-6-(5'-triphosphoryl-3',4'-trihydroxy-2'-oxopentyl)-amino-4-oxopyrimidine (R05048, EC 3.5.4.16). Catalysed by GTP cyclohydrolase IA: folE.
2,5-Diamino-6-(5'-triphosphoryl-3',4'-trihydroxy-2'-oxopentyl)-amino-4-oxopyrimidine => 7,8-Dihydroneopterin 3'-triphosphate. 7,8-Dihydroneopterin 3'-triphosphate + H2O <=> 2,5-Diamino-6-(5'-triphosphoryl-3',4'-trihydroxy-2'-oxopentyl)-amino-4-oxopyrimidine (R04639, EC 3.5.4.16). Catalysed by GTP cyclohydrolase IA: folE.
7,8-Dihydroneopterin => 6-(Hydroxymethyl)-7,8-dihydropterin. 7,8-Dihydroneopterin <=> Glycolaldehyde + 6-(Hydroxymethyl)-7,8-dihydropterin (R03504, EC 4.1.2.25). Catalysed by 7,8-dihydroneopterin aldolase/epimerase/oxygenase: folB (OM944_19420).
6-(Hydroxymethyl)-7,8-dihydropterin => 6-Hydroxymethyl-7,8-dihydropterin diphosphate. ATP + 6-(Hydroxymethyl)-7,8-dihydropterin <=> AMP + 6-Hydroxymethyl-7,8-dihydropterin diphosphate (R03503, EC 2.7.6.3). Catalysed by 2-amino-4-hydroxy-6-hydroxymethyldihydropteridine diphosphokinase: folK (OM944_08965).
6-(Hydroxymethyl)-7,8-dihydropterin => Dihydropteroate. 6-(Hydroxymethyl)-7,8-dihydropterin + 4-Aminobenzoate <=> Dihydropteroate + H2O (R03066, EC 2.5.1.15). Catalysed by dihydropteroate synthase: folP (OM944_18875).
6-Hydroxymethyl-7,8-dihydropterin diphosphate => Dihydropteroate. 6-Hydroxymethyl-7,8-dihydropterin diphosphate + 4-Aminobenzoate <=> Diphosphate + Dihydropteroate (R03067, EC 2.5.1.15). Catalysed by dihydropteroate synthase: folP.
GTP => (8S)-3',8-Cyclo-7,8-dihydroguanosine 5'-triphosphate. GTP + S-Adenosyl-L-methionine + Reduced acceptor <=> (8S)-3',8-Cyclo-7,8-dihydroguanosine 5'-triphosphate + 5'-Deoxyadenosine + L-Methionine + Acceptor (R09394, EC 4.1.99.22). Catalysed by GTP 3',8-cyclase: moaA (OM944_12535).
Precursor Z => Molybdopterin. Precursor Z + 2 Thiocarboxy-[sulfur-carrier protein] <=> Molybdopterin + 2 Sulfur-carrier protein (R09395, EC 2.8.1.12). Catalysed by molybdopterin synthase catalytic subunit: OM944_12545.
7,8-Dihydroneopterin => 7,8-Dihydroxanthopterin. 7,8-Dihydroneopterin + Oxygen <=> 7,8-Dihydroxanthopterin + Formate + Glycolaldehyde (R11037, EC 1.13.11.81). Catalysed by 7,8-dihydroneopterin aldolase/epimerase/oxygenase: folB.
7,8-Dihydroneopterin <=> 7,8-Dihydromonapterin (R11073, EC 5.1.99.8). Catalysed by 7,8-dihydroneopterin aldolase/epimerase/oxygenase: folB.
Chorismate => 4-Amino-4-deoxychorismate. Chorismate + L-Glutamine <=> 4-Amino-4-deoxychorismate + L-Glutamate (R01716, EC 2.6.1.85). Catalysed by para-aminobenzoate synthetase component I: pabB (OM944_19510).

The pathway described above: Folate biosynthesis - Algoriphagus halophytocola
KEGG pathway ahao00790
Class: Metabolism > Metabolism of cofactors and vitamins
